Monobactam biosynthesis - Ekhidna algicida
KEGG pathway ealg00261
Organism: Ekhidna algicida (Prokaryotes > Bacteria > Bacteroidota > Ekhidna)
Genes are placed on KEGG's reference pathway by orthology. The organism may not use every step.
Only part of this genome's gene assignments is listed here.
Class: Metabolism > Biosynthesis of other secondary metabolites

Reactions
Sulfate => Adenylyl sulfate. ATP + Sulfate <=> Diphosphate + Adenylyl sulfate (R00529, EC 2.7.7.4). Catalysed by sulfate adenylyltransferase subunit 2: cysD (ACL8WY_11505).
(2S,4S)-4-Hydroxy-2,3,4,5-tetrahydrodipicolinate => 2,3,4,5-Tetrahydrodipicolinate. 2,3,4,5-Tetrahydrodipicolinate + NAD+ + H2O <=> (2S,4S)-4-Hydroxy-2,3,4,5-tetrahydrodipicolinate + NADH + H+ (R04198, EC 1.17.1.8). Catalysed by 4-hydroxy-tetrahydrodipicolinate reductase: dapB (ACL8WY_02340).
(2S,4S)-4-Hydroxy-2,3,4,5-tetrahydrodipicolinate => 2,3,4,5-Tetrahydrodipicolinate. 2,3,4,5-Tetrahydrodipicolinate + NADP+ + H2O <=> (2S,4S)-4-Hydroxy-2,3,4,5-tetrahydrodipicolinate + NADPH + H+ (R04199, EC 1.17.1.8). Catalysed by 4-hydroxy-tetrahydrodipicolinate reductase: dapB.
